Cell wall organisation > cutin and suberin > cuticular lipid formation > acyl-reduction pathway > fatty acyl CoA reductase
Olea europaea, MapMan bin assignment (PLAZA 5.0)

Identifier: 21.9.1.6.1
Parent bin: Cell wall organisation > cutin and suberin > cuticular lipid formation > acyl-reduction pathway

Genes assigned to this bin (5):
Oeu011199.1, Oeu011738.1, Oeu038980.1, Oeu058255.1, Oeu058256.1
